One subsystem of Gut microbiome atlas model msp_1556, a genome-scale metabolic model of Holdemania filiformis (metagenomic species pangenome msp_1556): 5 reactions.
The model file names no subsystems; reactions are grouped by the subsystem or pathway that their identifiers have in BiGG, VMH, KEGG or MetaCyc, so a group may be only a fragment of its pathway.

- H2O + Estrone 3-sulfate => Sulfate + H+ + Estrone in the cytosol. Estrone 3-sulfate sulfohydrolase (EC 3.1.6.1), no gene assigned.
- NADH + H+ + Urocortisone => NAD + Cortolone in the cytosol. Cortolone:NAD+ oxidoreductase (EC 1.1.1.53), no gene assigned.
- NADH + H+ + Urocortisol => NAD + Cortol in the cytosol. Cortol:NAD+ oxidoreductase (EC 1.1.1.53), no gene assigned.
- NADH + H+ + 5beta-Pregnane-3alpha,21-diol-11,20-dione => NAD + 3alpha,20alpha,21-Trihydroxy-5beta-pregnane-11-one in the cytosol. 3alpha,20alpha,21-Trihydroxy-5beta-pregnane-11-one:NAD+ (EC 1.1.1.53), no gene assigned.
- NADH + H+ + 3alpha-Hydroxy-5beta-pregnane-20-one => NAD + Diol in the cytosol. Pregnanediol:NAD+ oxidoreductase (EC 1.1.1.53), no gene assigned.

Subsystem: Steroid hormone biosynthesis